A KEGG organism pathway
Organism: Achromobacter aegrifaciens (Prokaryotes > Bacteria > Betaproteobacteria > Achromobacter)
Derived from the reference map by orthology, which does not show that the pathway is active here.

## Reaction sequence 1
1. L-Leucine <=> 4-Methyl-2-oxopentanoate. L-Leucine + 2-Oxoglutarate <=> 4-Methyl-2-oxopentanoate + L-Glutamate (R01090, EC 2.6.1.42). Catalysed by branched-chain amino acid aminotransferase: RA224_25290, RA224_27305.
2. 4-Methyl-2-oxopentanoate + Enzyme N6-(lipoyl)lysine => [Dihydrolipoyllysine-residue (2-methylpropanoyl)transferase] S-(3-methylbutanoyl)dihydrolipoyllysine. 4-Methyl-2-oxopentanoate + Thiamin diphosphate <=> 3-Methyl-1-hydroxybutyl-ThPP + CO2 (R07601, EC 1.2.4.4). Catalysed by 2-oxoisovalerate dehydrogenase E1 component subunit alpha: RA224_19750; 2-oxoisovalerate dehydrogenase E1 component subunit beta: RA224_19745; 2-oxoisovalerate dehydrogenase E1 component: RA224_25875, RA224_29485. Then: 3-Methyl-1-hydroxybutyl-ThPP + Enzyme N6-(lipoyl)lysine <=> [Dihydrolipoyllysine-residue (2-methylpropanoyl)transferase] S-(3-methylbutanoyl)dihydrolipoyllysine + Thiamin diphosphate (R07602, EC 1.2.4.4). Catalysed by 2-oxoisovalerate dehydrogenase E1 component subunit alpha: RA224_19750; 2-oxoisovalerate dehydrogenase E1 component subunit beta: RA224_19745; 2-oxoisovalerate dehydrogenase E1 component: RA224_25875, RA224_29485.
3. [Dihydrolipoyllysine-residue (2-methylpropanoyl)transferase] S-(3-methylbutanoyl)dihydrolipoyllysine => 3-Methylbutanoyl-CoA + Enzyme N6-(dihydrolipoyl)lysine. 3-Methylbutanoyl-CoA + Enzyme N6-(dihydrolipoyl)lysine <=> CoA + [Dihydrolipoyllysine-residue (2-methylpropanoyl)transferase] S-(3-methylbutanoyl)dihydrolipoyllysine (R04097, EC 2.3.1.168). Catalysed by 2-oxoisovalerate dehydrogenase E2 component (dihydrolipoyl transacylase): RA224_19740.
4. Enzyme N6-(dihydrolipoyl)lysine => Enzyme N6-(lipoyl)lysine. Enzyme N6-(dihydrolipoyl)lysine + NAD+ <=> Enzyme N6-(lipoyl)lysine + NADH + H+ (R07618, EC 1.8.1.4). Catalysed by dihydrolipoyl dehydrogenase: RA224_16110, lpdA (RA224_19735), lpdA (RA224_24600), lpdA (RA224_29500).
5. From the product of step 3: 3-Methylbutanoyl-CoA => 3-Methylcrotonyl-CoA. 3-Methylbutanoyl-CoA + FAD <=> 3-Methylcrotonyl-CoA + FADH2 (R04095, EC 1.3.8.4, 1.3.8.7). Catalysed by acyl-CoA dehydrogenase: RA224_03265, RA224_03465, RA224_06535, RA224_16375, RA224_18930, RA224_29525; isovaleryl-CoA dehydrogenase: RA224_00465.
6. 3-Methylcrotonyl-CoA => 3-Methylglutaconyl-CoA. ATP + 3-Methylcrotonyl-CoA + HCO3- <=> ADP + Orthophosphate + 3-Methylglutaconyl-CoA (R04138, EC 6.4.1.4). Catalysed by 3-methylcrotonyl-CoA carboxylase alpha subunit: RA224_00445; 3-methylcrotonyl-CoA carboxylase beta subunit: RA224_00450.
7. 3-Methylglutaconyl-CoA <=> (S)-3-Hydroxy-3-methylglutaryl-CoA. (S)-3-Hydroxy-3-methylglutaryl-CoA <=> 3-Methylglutaconyl-CoA + H2O (R02085, EC 4.2.1.18). Catalysed by methylglutaconyl-CoA hydratase: RA224_20775.
8. (S)-3-Hydroxy-3-methylglutaryl-CoA => Acetoacetate. (S)-3-Hydroxy-3-methylglutaryl-CoA <=> Acetyl-CoA + Acetoacetate (R01360, EC 4.1.3.4). Catalysed by hydroxymethylglutaryl-CoA lyase: RA224_10005, RA224_18170, RA224_26565, RA224_29760, RA224_30445.

## Further reactions
(R)-Methylmalonyl-CoA <=> Succinyl-CoA (R00833, EC 5.4.99.2). Catalysed by methylmalonyl-CoA mutase, N-terminal domain: RA224_30330; methylmalonyl-CoA mutase, C-terminal domain: RA224_30335.
3-Methyl-2-oxobutanoic acid + Thiamin diphosphate => 2-Methyl-1-hydroxypropyl-ThPP. 3-Methyl-2-oxobutanoic acid + Thiamin diphosphate <=> 2-Methyl-1-hydroxypropyl-ThPP + CO2 (R07599, EC 1.2.4.4). Catalysed by 2-oxoisovalerate dehydrogenase E1 component subunit alpha: RA224_19750; 2-oxoisovalerate dehydrogenase E1 component subunit beta: RA224_19745; 2-oxoisovalerate dehydrogenase E1 component: RA224_25875, RA224_29485.
2-Methyl-1-hydroxypropyl-ThPP + Enzyme N6-(lipoyl)lysine <=> [Dihydrolipoyllysine-residue (2-methylpropanoyl)transferase] S-(2-methylpropanoyl)dihydrolipoyllysine + Thiamin diphosphate (R07600, EC 1.2.4.4). Catalysed by 2-oxoisovalerate dehydrogenase E1 component subunit alpha: RA224_19750; 2-oxoisovalerate dehydrogenase E1 component subunit beta: RA224_19745; 2-oxoisovalerate dehydrogenase E1 component: RA224_25875, RA224_29485.
(S)-3-Methyl-2-oxopentanoic acid + Thiamin diphosphate => 2-Methyl-1-hydroxybutyl-ThPP. (S)-3-Methyl-2-oxopentanoic acid + Thiamin diphosphate <=> 2-Methyl-1-hydroxybutyl-ThPP + CO2 (R07603, EC 1.2.4.4). Catalysed by 2-oxoisovalerate dehydrogenase E1 component subunit alpha: RA224_19750; 2-oxoisovalerate dehydrogenase E1 component subunit beta: RA224_19745; 2-oxoisovalerate dehydrogenase E1 component: RA224_25875, RA224_29485.
Enzyme N6-(lipoyl)lysine + 2-Methyl-1-hydroxybutyl-ThPP => [Dihydrolipoyllysine-residue (2-methylpropanoyl)transferase] S-(2-methylbutanoyl)dihydrolipoyllysine + Thiamin diphosphate. 2-Methyl-1-hydroxybutyl-ThPP + Enzyme N6-(lipoyl)lysine <=> [Dihydrolipoyllysine-residue (2-methylpropanoyl)transferase] S-(2-methylbutanoyl)dihydrolipoyllysine + Thiamin diphosphate (R07604, EC 1.2.4.4). Catalysed by 2-oxoisovalerate dehydrogenase E1 component subunit alpha: RA224_19750; 2-oxoisovalerate dehydrogenase E1 component subunit beta: RA224_19745; 2-oxoisovalerate dehydrogenase E1 component: RA224_25875, RA224_29485.
[Dihydrolipoyllysine-residue (2-methylpropanoyl)transferase] S-(2-methylbutanoyl)dihydrolipoyllysine => (S)-2-Methylbutanoyl-CoA + Enzyme N6-(dihydrolipoyl)lysine. (S)-2-Methylbutanoyl-CoA + Enzyme N6-(dihydrolipoyl)lysine <=> CoA + [Dihydrolipoyllysine-residue (2-methylpropanoyl)transferase] S-(2-methylbutanoyl)dihydrolipoyllysine (R03174, EC 2.3.1.168). Catalysed by 2-oxoisovalerate dehydrogenase E2 component (dihydrolipoyl transacylase): RA224_19740.
(S)-2-Methylbutanoyl-CoA => 2-Methylbut-2-enoyl-CoA. (S)-2-Methylbutanoyl-CoA + Acceptor <=> 2-Methylbut-2-enoyl-CoA + Reduced acceptor (R03172, EC 1.3.8.1, 1.3.8.7). Catalysed by butyryl-CoA dehydrogenase: RA224_15800; acyl-CoA dehydrogenase: RA224_03265, RA224_03465, RA224_06535, RA224_16375, RA224_18930, RA224_29525.
2-Methylbut-2-enoyl-CoA => (2S,3S)-3-Hydroxy-2-methylbutanoyl-CoA. (2S,3S)-3-Hydroxy-2-methylbutanoyl-CoA <=> 2-Methylbut-2-enoyl-CoA + H2O (R04204, EC 4.2.1.17). Catalysed by enoyl-CoA hydratase: RA224_01830; 3-hydroxyacyl-CoA dehydrogenase / enoyl-CoA hydratase / 3-hydroxybutyryl-CoA epimerase: RA224_10590.
(2S,3S)-3-Hydroxy-2-methylbutanoyl-CoA <=> 2-Methylacetoacetyl-CoA. (2S,3S)-3-Hydroxy-2-methylbutanoyl-CoA + NAD+ <=> 2-Methylacetoacetyl-CoA + NADH + H+ (R04203, EC 1.1.1.35). Catalysed by 3-hydroxyacyl-CoA dehydrogenase / enoyl-CoA hydratase / 3-hydroxybutyryl-CoA epimerase: RA224_10590.
2-Methylacetoacetyl-CoA => Propanoyl-CoA + Acetyl-CoA. Propanoyl-CoA + Acetyl-CoA <=> CoA + 2-Methylacetoacetyl-CoA (R00927, EC 2.3.1.16). Catalysed by acetyl-CoA acyltransferase: RA224_10575, RA224_13395, RA224_14765, RA224_15020.
Acetyl-CoA <=> Acetoacetyl-CoA. 2 Acetyl-CoA <=> CoA + Acetoacetyl-CoA (R00238, EC 2.3.1.16, 2.3.1.9). Catalysed by acetyl-CoA C-acetyltransferase: RA224_15020, RA224_00455, RA224_10595, RA224_11005, RA224_14600, bktB (RA224_20815); acetyl-CoA acyltransferase: RA224_10575, RA224_13395, RA224_14765, RA224_15020.
[Dihydrolipoyllysine-residue (2-methylpropanoyl)transferase] S-(2-methylpropanoyl)dihydrolipoyllysine => 2-Methylpropanoyl-CoA + Enzyme N6-(dihydrolipoyl)lysine. 2-Methylpropanoyl-CoA + Enzyme N6-(dihydrolipoyl)lysine <=> CoA + [Dihydrolipoyllysine-residue (2-methylpropanoyl)transferase] S-(2-methylpropanoyl)dihydrolipoyllysine (R02662, EC 2.3.1.168). Catalysed by 2-oxoisovalerate dehydrogenase E2 component (dihydrolipoyl transacylase): RA224_19740.
2-Methylpropanoyl-CoA => 2-Methylprop-2-enoyl-CoA. 2-Methylpropanoyl-CoA + Acceptor <=> 2-Methylprop-2-enoyl-CoA + Reduced acceptor (R02661, EC 1.3.8.1, 1.3.8.7). Catalysed by butyryl-CoA dehydrogenase: RA224_15800; acyl-CoA dehydrogenase: RA224_03265, RA224_03465, RA224_06535, RA224_16375, RA224_18930, RA224_29525.
2-Methylprop-2-enoyl-CoA => (S)-3-Hydroxyisobutyryl-CoA. 2-Methylprop-2-enoyl-CoA + H2O <=> (S)-3-Hydroxyisobutyryl-CoA (R04224, EC 4.2.1.17). Catalysed by enoyl-CoA hydratase: RA224_01830; 3-hydroxyacyl-CoA dehydrogenase / enoyl-CoA hydratase / 3-hydroxybutyryl-CoA epimerase: RA224_10590.
(S)-3-Hydroxyisobutyrate <=> (S)-Methylmalonate semialdehyde. (S)-3-Hydroxyisobutyrate + NAD+ <=> (S)-Methylmalonate semialdehyde + NADH + H+ (R05066, EC 1.1.1.31). Catalysed by 3-hydroxyisobutyrate dehydrogenase: mmsB (RA224_18715), RA224_25390.
(S)-Methylmalonate semialdehyde => Methylmalonate. (S)-Methylmalonate semialdehyde + NAD+ + H2O <=> Methylmalonate + NADH + H+ (R03869, EC 1.2.1.3). Catalysed by aldehyde dehydrogenase (NAD+): RA224_19860, RA224_30370.
Methylmalonate => (R)-Methylmalonyl-CoA. Methylmalonate + CoA + ATP <=> (R)-Methylmalonyl-CoA + AMP + Diphosphate (R03383, EC 6.2.1.-). Catalysed by malonyl-CoA/methylmalonyl-CoA synthetase: RA224_11060.
3-Methylcrotonyl-CoA <=> 3-Hydroxyisovaleryl-CoA. 3-Hydroxyisovaleryl-CoA <=> 3-Methylcrotonyl-CoA + H2O (R04137, EC 4.2.1.17). Catalysed by enoyl-CoA hydratase: RA224_01830; 3-hydroxyacyl-CoA dehydrogenase / enoyl-CoA hydratase / 3-hydroxybutyryl-CoA epimerase: RA224_10590.
Acetoacetate <=> Acetoacetyl-CoA. Succinyl-CoA + Acetoacetate <=> Succinate + Acetoacetyl-CoA (R00410, EC 2.8.3.5). Catalysed by 3-oxoacid CoA-transferase subunit A: RA224_24850; 3-oxoacid CoA-transferase subunit B: RA224_24845.
L-Valine <=> 3-Methyl-2-oxobutanoic acid. L-Valine + 2-Oxoglutarate <=> 3-Methyl-2-oxobutanoic acid + L-Glutamate (R01214, EC 2.6.1.42). Catalysed by branched-chain amino acid aminotransferase: RA224_25290, RA224_27305.
2-Methyl-3-oxopropanoate => Propanoyl-CoA. 2-Methyl-3-oxopropanoate + CoA + NAD+ <=> Propanoyl-CoA + CO2 + NADH + H+ (R00922, EC 1.2.1.27). Catalysed by malonate-semialdehyde dehydrogenase (acetylating) / methylmalonate-semialdehyde dehydrogenase: RA224_04595, RA224_24960, RA224_27065.
L-Isoleucine <=> (S)-3-Methyl-2-oxopentanoic acid. L-Isoleucine + 2-Oxoglutarate <=> (S)-3-Methyl-2-oxopentanoic acid + L-Glutamate (R02199, EC 2.6.1.42). Catalysed by branched-chain amino acid aminotransferase: RA224_25290, RA224_27305.
L-3-Aminoisobutanoate <=> (S)-Methylmalonate semialdehyde. L-Alanine + (S)-Methylmalonate semialdehyde <=> Pyruvate + L-3-Aminoisobutanoate (R04187, EC 2.6.1.18). Catalysed by beta-alanine--pyruvate transaminase: RA224_04600, RA224_24910.
L-3-Aminoisobutanoate <=> (S)-Methylmalonate semialdehyde. L-3-Aminoisobutanoate + 2-Oxoglutarate <=> (S)-Methylmalonate semialdehyde + L-Glutamate (R04188, EC 2.6.1.22). Catalysed by 4-aminobutyrate aminotransferase / (S)-3-amino-2-methylpropionate transaminase / 5-aminovalerate transaminase: gabT (RA224_18665).

## Other genes on the map
RA224_20695: NAD(P)-dependent oxidoreductase
RA224_28620: NAD(P)-dependent oxidoreductase
RA224_29845: NAD(P)-dependent oxidoreductase

This pathway is Valine, leucine and isoleucine degradation - Achromobacter aegrifaciens.
KEGG pathway aaeg00280
Class: Metabolism > Amino acid metabolism

## Modules complete in this genome
Leucine degradation, leucine => acetoacetate + acetyl-CoA (M00036)
